Cysteine degradation

Organism: Arachis duranensis
Source: Plant Reactome R-ADU-1119612; GO: L-cysteine catabolic process (GO:0019448)

Inferred computationally, by protein orthology, from the curated rice pathway; names of forms and residue numbers follow that pathway's proteins.

Part of: Amino acid catabolism

Steps (the source gives no order; links and order are inferred where one step's product is used by another):

(1) Formation of sulfite
Equation: S-sulfanylglutathione + H2O + O2 → sulfite(2-) + GSH
Takes place in: mitochondrial matrix
Catalyst: Aradu.PA9WC, sulfur dioxygenase activity (EC 1.13.11.18)
Where:
  GSH = glutathione
Followed by: step 2

(2) Conversion of sulfite to sulfate
Equation: H2O + sulfite(2-) + O2 → H2O2 + SO4(2-)
Takes place in: mitochondrial matrix
Catalyst: Aradu.UCB9H, sulfite oxidase activity (EC 1.8.3.1)
Where:
  SO4(2-) = sulfate

(3) Conversion of L-Cys to L-Ala
Equation: a protein L-cysteine + L-Cys → L-Ala + a protein-S-sulfanylcysteine
Takes place in: mitochondrial matrix
Catalyst: Aradu.C674J, cysteine desulfurase activity (EC 2.8.1.7)
Where:
  L-Cys = L-cysteine zwitterion
  L-Ala = L-alanine zwitterion

(4) Conversion of L-Cys to sulfide
Equation: H2O + L-Cys → NH3 + S(2-) + PYR
Takes place in: peroxisomal matrix
Catalyst: Homologues of L-cysteine desulfhydrase 2, L-cysteine desulfhydrase activity (EC 4.4.1.1)
Where:
  S(2-) = sulfide(2-)
  PYR = pyruvate
  Homologues of L-cysteine desulfhydrase 2 = any of Aradu.54E80, Aradu.I9SZF

(5) Conversion of L-Cys to sulfide
Equation: H2O + L-Cys → NH3 + PYR + S(2-)
Takes place in: cytosol
Catalyst: Homologues of L-cysteine desulfhydrase 1, L-cysteine desulfhydrase activity (EC 4.4.1.1)
Where:
  Homologues of L-cysteine desulfhydrase 1 = any of Aradu.54E80, Aradu.I9SZF

(6) Conversion of 3-mercaptopyruvate to pyruvate
Equation: 3MPYR + HCN → HSCN + PYR
Takes place in: mitochondrial matrix
Catalyst: Aradu.329DD [cytosol], 3-mercaptopyruvate sulfurtransferase activity (EC 2.8.1.2)
Where:
  3MPYR = 3-mercaptopyruvate
  HCN = hydrogen cyanide
  HSCN = thiocyanate

Genes (6): Aradu.329DD, Aradu.54E80, Aradu.C674J, Aradu.I9SZF, Aradu.PA9WC, Aradu.UCB9H